Organism: Eragrostis curvula
Source: MapMan bin assignment (PLAZA 5.0)

Component CAF1a/FAS1 (3):
EJB05_18118, EJB05_13036, EJB05_13109

Component CAF1b/FAS2 (1):
EJB05_10254

Component CAF1c/MSI (4):
EJB05_05478, EJB05_17245, EJB05_34694, EJB05_43724

MapMan bin: Chromatin organisation > histone chaperone activities > CAF1 histone chaperone complex
Identifier: 12.2.1
Parent bin: Chromatin organisation > histone chaperone activities
Child terms with annotated genes: Chromatin organisation > histone chaperone activities > CAF1 histone chaperone complex > component CAF1a/FAS1 (3); Chromatin organisation > histone chaperone activities > CAF1 histone chaperone complex > component CAF1b/FAS2 (1); Chromatin organisation > histone chaperone activities > CAF1 histone chaperone complex > component CAF1c/MSI (4)
